PpGpp biosynthesis in Rummeliibacillus stabekisii

Class: Purine metabolism. Proteins placed by automatic annotation (unreviewed entries).

Sub-pathway: ppGpp from GTP
Step 1 of 2: GTP diphosphokinase (EC 2.7.6.5). Genes: ATY39_08355 (A0A143HCJ5)
  GTP + ATP = guanosine 3'-diphosphate 5'-triphosphate + AMP [RHEA:22088]

Not placed at a step:
Other members. Genes: ATY39_01535 (A0A143H927)
